Chorismate biosynthesis

Organism: Setaria viridis
Source: Plant Reactome R-SVI-1119430; GO: chorismate biosynthetic process (GO:0009423)

Inferred computationally, by protein orthology, from the curated rice pathway; names of forms and residue numbers follow that pathway's proteins.

Parent pathway: Amino acid biosynthesis

Steps, following the curated links (steps without a link are placed after those that make their inputs):

Step 1: 2-dehydro-3-deoxyphosphoheptonate aldolase
Inputs: D-erythrose-4-phosphate + H2O + PEP
Outputs: 3-deoxy-D-arabino-heptulosonate-7-phosphate + Pi
Compartment: plastid stroma
Catalysed by: 3-deoxy-7-phosphoheptulonate synthase, 3-deoxy-7-phosphoheptulonate synthase activity (EC 2.5.1.54)
Where:
  PEP = phosphonatoenolpyruvate
  3-deoxy-D-arabino-heptulosonate-7-phosphate = 7-phospho-2-dehydro-3-deoxy-D-arabino-heptonic acid
  3-deoxy-7-phosphoheptulonate synthase = any of LOC117839542, SEVIR_9G324001v2, LOC117861454, LOC117844786
Next: step 2

Step 2: 3-dehydroquinate synthase
Inputs: 3-deoxy-D-arabino-heptulosonate-7-phosphate
Outputs: 3DHQ + Pi
Compartment: plastid stroma
Catalysed by: LOC117845207, 3-dehydroquinate synthase activity (EC 4.2.3.4)
Where:
  3DHQ = 3-dehydroquinate
Next: step 3

Step 3: 3-dehydroquinate dehydratase
Inputs: 3DHQ
Outputs: 3-dehydro-shikimate + H2O
Compartment: plastid stroma
Catalysed by: LOC117856077, 3-dehydroquinate dehydratase activity (EC 4.2.1.10)
Where:
  3-dehydro-shikimate = 3-dehydroshikimic acid
Next: step 4

Step 4: Shikimate 5-dehydrogenase
Inputs: 3-dehydro-shikimate + NADPH
Outputs: SKM + NADP+
Compartment: plastid stroma
Catalysed by: LOC117856077, shikimate 3-dehydrogenase (NADP+) activity (EC 1.1.1.25)
Where:
  SKM = shikimic acid
Next: step 5

Step 5: shikimate-kinase
Inputs: SKM + ATP
Outputs: SKMP + ADP
Compartment: plastid stroma
Catalysed by: Shikimate kinase, shikimate kinase activity (EC 2.7.1.71)
Where:
  SKMP = 3-phosphoshikimic acid
  Shikimate kinase = any of LOC117865306, LOC117845145, LOC117838230, LOC117847917, LOC117853898, LOC117835890

Step 6: Chorismate synthase
Inputs: 5-enolpyruvyl-shikimate-3-phosphate + Pi
Outputs: CRSM
Compartment: plastid stroma
Catalysed by: LOC117840257, chorismate synthase activity (EC 4.2.3.5)
Where:
  5-enolpyruvyl-shikimate-3-phosphate = 5-O-(1-carboxyvinyl)-3-phosphoshikimic acid
  CRSM = chorismic acid

Members (13): LOC117835890, LOC117838230, LOC117839542, LOC117840257, LOC117844786, LOC117845145, LOC117845207, LOC117847917, LOC117853898, LOC117856077, LOC117861454, LOC117865306, SEVIR_9G324001v2